Pathway: Glycerophospholipid metabolism - Sphingobacterium faecium
KEGG pathway sfae00564
Organism: Sphingobacterium faecium (Prokaryotes > Bacteria > Bacteroidota > Sphingobacterium)
Derived from the reference map by orthology, which does not show that the pathway is active here.
Class: Metabolism > Lipid metabolism

[Reactions]
  1,2-Diacyl-sn-glycerol => Phosphatidate. ATP + 1,2-Diacyl-sn-glycerol <=> ADP + Phosphatidate (R02240, EC 2.7.1.107). Catalysed by diacylglycerol kinase (ATP): MUK51_06890.
  Phosphatidylcholine => Choline phosphate + 1,2-Diacyl-sn-glycerol. Phosphatidylcholine + H2O <=> 1,2-Diacyl-sn-glycerol + Choline phosphate (R01312, EC 3.1.4.3). Catalysed by phospholipase C: MUK51_02535.
  sn-Glycerol 3-phosphate <=> Glycerone phosphate. sn-Glycerol 3-phosphate + NAD+ <=> Glycerone phosphate + NADH + H+ (R00842, EC 1.1.1.94). Catalysed by glycerol-3-phosphate dehydrogenase (NAD(P)+): MUK51_07895.
  1-Acyl-sn-glycerol 3-phosphate => Phosphatidate. Phosphatidate + CoA <=> 1-Acyl-sn-glycerol 3-phosphate + Acyl-CoA (R02241, EC 2.3.1.51). Catalysed by 1-acyl-sn-glycerol-3-phosphate acyltransferase: MUK51_16410.
  sn-Glycerol 3-phosphate <=> Glycerone phosphate. sn-Glycerol 3-phosphate + NADP+ <=> Glycerone phosphate + NADPH + H+ (R00844, EC 1.1.1.94). Catalysed by glycerol-3-phosphate dehydrogenase (NAD(P)+): MUK51_07895.
  sn-Glycerol 3-phosphate <=> Glycerone phosphate. sn-Glycerol 3-phosphate + FAD <=> Glycerone phosphate + FADH2 (R00848, EC 1.1.5.3). Catalysed by glycerol-3-phosphate dehydrogenase: MUK51_04350.
  sn-Glycerol 3-phosphate => CDP-glycerol. CTP + sn-Glycerol 3-phosphate <=> Diphosphate + CDP-glycerol (R00856, EC 2.7.7.39). Catalysed by glycerol-3-phosphate cytidylyltransferase: MUK51_19145, MUK51_19150.
  sn-Glycerol 3-phosphate => 1-Acyl-sn-glycerol 3-phosphate. Acyl phosphate + sn-Glycerol 3-phosphate <=> 1-Acyl-sn-glycerol 3-phosphate + Orthophosphate (R12241, EC 2.3.1.275). Catalysed by acyl phosphate:glycerol-3-phosphate acyltransferase: plsY (MUK51_06655).
  Phosphatidylethanolamine => Ethanolamine phosphate + 1,2-Diacyl-sn-glycerol. Phosphatidylethanolamine + H2O <=> 1,2-Diacyl-sn-glycerol + Ethanolamine phosphate (R02052, EC 3.1.4.3). Catalysed by phospholipase C: MUK51_02535.
  Phosphatidylglycerol => 1,2-Diacyl-sn-glycerol + 1,2-Diacyl-sn-glycerol. Phosphatidylglycerol + H2O <=> 1,2-Diacyl-sn-glycerol + sn-Glycerol 3-phosphate (R02027, EC 3.1.4.3). Catalysed by phospholipase C: MUK51_02535.

[Modules complete in this genome]
  Phosphatidylethanolamine (PE) biosynthesis, PA => PS => PE (M00093)
